A KEGG organism pathway
Organism: Burkholderia glumae BGR1 (Prokaryotes > Bacteria > Betaproteobacteria > Burkholderia)
Projected from a reference pathway through KEGG orthologs, so not all of it need apply to this organism.

[Reactions]
  alpha-Aminopropiononitrile => Alanine. alpha-Aminopropiononitrile + 2 H2O <=> Alanine + Ammonia (R03542, EC 3.5.5.1). Catalysed by nitrilase: bglu_1g01570, bglu_3p0450.
  gamma-Amino-gamma-cyanobutanoate => Glutamate. gamma-Amino-gamma-cyanobutanoate + 2 H2O <=> Glutamate + Ammonia (R01887, EC 3.5.5.1). Catalysed by nitrilase: bglu_1g01570, bglu_3p0450.
  L-Asparagine => L-Aspartate. L-Asparagine + H2O <=> L-Aspartate + Ammonia (R00485, EC 3.5.1.1). Catalysed by L-asparaginase: bglu_1g13890, bglu_2g18200.
  3-Cyano-L-alanine => gamma-Glutamyl-beta-cyanoalanine. 3-Cyano-L-alanine + L-Glutamate <=> gamma-Glutamyl-beta-cyanoalanine + H2O (R03970, EC 2.3.2.2). Catalysed by gamma-glutamyltranspeptidase / glutathione hydrolase: bglu_1g30370, bglu_2g04950.
  3-Aminopropiononitrile => gamma-Glutamyl-beta-aminopropiononitrile. 3-Aminopropiononitrile + L-Glutamate <=> gamma-Glutamyl-beta-aminopropiononitrile + H2O (R03971, EC 2.3.2.2). Catalysed by gamma-glutamyltranspeptidase / glutathione hydrolase: bglu_1g30370, bglu_2g04950.
  Dhurrin => (S)-4-Hydroxymandelonitrile. Dhurrin + H2O <=> (S)-4-Hydroxymandelonitrile + beta-D-Glucose (R10035, EC 3.2.1.21). Catalysed by beta-glucosidase: bglu_2g19200.
  Glycine <=> L-Serine. 5,10-Methylenetetrahydrofolate + Glycine + H2O <=> Tetrahydrofolate + L-Serine (R00945, EC 2.1.2.1). Catalysed by glycine hydroxymethyltransferase: bglu_1g06780, bglu_2g03230.
  Prunasin => Mandelonitrile. Prunasin + H2O <=> Mandelonitrile + D-Glucose (R02558, EC 3.2.1.21). Catalysed by beta-glucosidase: bglu_2g19200.
  Amygdalin => Prunasin. Prunasin + D-Glucose <=> Amygdalin + H2O (R02985, EC 3.2.1.21). Catalysed by beta-glucosidase: bglu_2g19200.
  Lotaustralin => (2R)-2-Hydroxy-2-methylbutanenitrile. Lotaustralin + H2O <=> (2R)-2-Hydroxy-2-methylbutanenitrile + beta-D-Glucose (R10039, EC 3.2.1.21). Catalysed by beta-glucosidase: bglu_2g19200.
  Linamarin => Acetone cyanohydrin. Linamarin + H2O <=> Acetone cyanohydrin + beta-D-Glucose (R10040, EC 3.2.1.21). Catalysed by beta-glucosidase: bglu_2g19200.

This pathway is Cyanoamino acid metabolism - Burkholderia glumae BGR1.
KEGG pathway bgl00460
Class: Metabolism > Metabolism of other amino acids
